Cyanoamino acid metabolism in Citrobacter murliniae
Subsystem of 67829.4 (emmamglass/ProbioticsAndWomensHealth), a genome-scale metabolic model of Citrobacter murliniae. It holds 5 reactions and 5 genes.
The model file names no subsystems; reactions are grouped by the subsystem or pathway that their identifiers have in BiGG, VMH, KEGG or MetaCyc, so a group may be only a fragment of its pathway.
Identifiers like cbra:A6J81_00395 are KEGG genes, often of other species, which seem to stand in for this genome's matching genes.

1. (R)-Prunasin beta-D-glucohydrolase, EC 3.2.1.118
   H2O + (R)-Prunasin <-> Mandelonitrile + ALPHA-D-GLUCOSE  (cytosol)
   Genes: cbra:A6J81_00395 or noa:BKM31_32915 or now:GBF35_11770

2. amygdalin beta-glucosidase, EC 3.2.1.117
   (R)-Prunasin + ALPHA-D-GLUCOSE <-> (R)-Amygdalin + H2O  (cytosol)
   Genes: cbra:A6J81_00395 or noa:BKM31_32915 or now:GBF35_11770

3. (5-Glutamyl)-peptide:amino-acid 5-glutamyltransferase, EC 2.3.2.2
   L-3-Cyanoalanine + L-Glutamate <-> gamma-Glutamyl-beta-cyanoalanine + H2O  (cytosol)
   Genes: cif:AL515_21860

4. alpha-Aminopropiononitrile aminohydrolase, EC 3.5.5.1
   alpha-Aminopropiononitrile + 2 H2O + H+ <-> NH3 + D-Alanine  (cytosol)
   Genes: swi:Swit_2469

5. gamma-Amino-gamma-cyanobutanoate aminohydrolase, EC 3.5.5.1
   4-Amino-4-cyanobutanoic acid + 2 H2O <-> NH3 + D-Glutamate  (cytosol)
   Genes: swi:Swit_2469

Genes: cbra:A6J81_00395, noa:BKM31_32915, now:GBF35_11770, cif:AL515_21860, swi:Swit_2469